1,2-propanediol degradation in Geobacillus kaustophilus HTA426

Class: Polyol metabolism. Proteins placed by automatic annotation (unreviewed entries).

Member: phosphate propanoyltransferase (EC 2.3.1.222). Genes: GK0959 (Q5L1D6)
  propanoyl-CoA + phosphate = propanoyl phosphate + CoA [RHEA:28046]
